Pathway: Fatty acid biosynthesis - Oceanisphaera profunda
KEGG pathway opf00061
Organism: Oceanisphaera profunda (Prokaryotes > Bacteria > other Gammaproteobacteria > Oceanisphaera)
Genes are placed on KEGG's reference pathway by orthology. The organism may not use every step.
Class: Metabolism > Lipid metabolism

Fatty acid biosynthesis, elongation (module M00083, complete in this genome)
Step 1: Acetyl-[acyl-carrier protein] + Malonyl-[acyl-carrier protein] => Acetoacetyl-[acp]. Acetyl-[acyl-carrier protein] + Malonyl-[acyl-carrier protein] <=> Acetoacetyl-[acp] + CO2 + Acyl-carrier protein (R04355, EC 2.3.1.179, 2.3.1.41). Catalysed by 3-oxoacyl-[acyl-carrier-protein] synthase I: CBP31_01605; 3-oxoacyl-[acyl-carrier-protein] synthase II: CBP31_15190.
Step 2: Acetoacetyl-[acp] <=> (3R)-3-Hydroxybutanoyl-[acyl-carrier protein]. (3R)-3-Hydroxybutanoyl-[acyl-carrier protein] + NADP+ <=> Acetoacetyl-[acp] + NADPH + H+ (R04533, EC 1.1.1.100). Catalysed by 3-oxoacyl-[acyl-carrier protein] reductase: CBP31_00995, fabG (CBP31_04635), CBP31_07420, CBP31_10630, fabG (CBP31_15180).
Step 3: (3R)-3-Hydroxybutanoyl-[acyl-carrier protein] <=> But-2-enoyl-[acyl-carrier protein]. (3R)-3-Hydroxybutanoyl-[acyl-carrier protein] <=> But-2-enoyl-[acyl-carrier protein] + H2O (R04428, EC 4.2.1.59). Catalysed by 3-hydroxyacyl-[acyl-carrier protein] dehydratase / trans-2-decenoyl-[acyl-carrier protein] isomerase: CBP31_15325; 3-hydroxyacyl-[acyl-carrier-protein] dehydratase: CBP31_03190.
Step 4: But-2-enoyl-[acyl-carrier protein] <=> Butyryl-[acp]. Butyryl-[acp] + NAD+ <=> But-2-enoyl-[acyl-carrier protein] + NADH + H+ (R04429, EC 1.3.1.9). Catalysed by enoyl-[acyl-carrier protein] reductase / trans-2-enoyl-CoA reductase (NAD+): CBP31_03705.
Step 5: Butyryl-[acp] + Malonyl-[acyl-carrier protein] => 3-Oxohexanoyl-[acp]. Butyryl-[acp] + Malonyl-[acyl-carrier protein] <=> 3-Oxohexanoyl-[acp] + CO2 + Acyl-carrier protein (R04952, EC 2.3.1.179, 2.3.1.41). Catalysed by 3-oxoacyl-[acyl-carrier-protein] synthase I: CBP31_01605; 3-oxoacyl-[acyl-carrier-protein] synthase II: CBP31_15190.
Step 6: 3-Oxohexanoyl-[acp] <=> (3R)-3-Hydroxyhexanoyl-[acyl-carrier protein]. (3R)-3-Hydroxyhexanoyl-[acyl-carrier protein] + NADP+ <=> 3-Oxohexanoyl-[acp] + NADPH + H+ (R04953, EC 1.1.1.100). Catalysed by 3-oxoacyl-[acyl-carrier protein] reductase: CBP31_00995, fabG, CBP31_07420, CBP31_10630.
Step 7: (3R)-3-Hydroxyhexanoyl-[acyl-carrier protein] <=> trans-Hex-2-enoyl-[acp]. (3R)-3-Hydroxyhexanoyl-[acyl-carrier protein] <=> trans-Hex-2-enoyl-[acp] + H2O (R04954, EC 4.2.1.59). Catalysed by 3-hydroxyacyl-[acyl-carrier protein] dehydratase / trans-2-decenoyl-[acyl-carrier protein] isomerase: CBP31_15325; 3-hydroxyacyl-[acyl-carrier-protein] dehydratase: CBP31_03190.
Step 8: trans-Hex-2-enoyl-[acp] <=> Hexanoyl-[acp]. Hexanoyl-[acp] + NAD+ <=> trans-Hex-2-enoyl-[acp] + NADH + H+ (R04955, EC 1.3.1.9). Catalysed by enoyl-[acyl-carrier protein] reductase / trans-2-enoyl-CoA reductase (NAD+): CBP31_03705.
Step 9: Hexanoyl-[acp] + Malonyl-[acyl-carrier protein] => 3-Oxooctanoyl-[acp]. Hexanoyl-[acp] + Malonyl-[acyl-carrier protein] <=> 3-Oxooctanoyl-[acp] + CO2 + Acyl-carrier protein (R04957, EC 2.3.1.179, 2.3.1.41). Catalysed by 3-oxoacyl-[acyl-carrier-protein] synthase I: CBP31_01605; 3-oxoacyl-[acyl-carrier-protein] synthase II: CBP31_15190.
Step 10: 3-Oxooctanoyl-[acp] <=> (3R)-3-Hydroxyoctanoyl-[acyl-carrier protein]. (3R)-3-Hydroxyoctanoyl-[acyl-carrier protein] + NADP+ <=> 3-Oxooctanoyl-[acp] + NADPH + H+ (R04536, EC 1.1.1.100). Catalysed by 3-oxoacyl-[acyl-carrier protein] reductase: CBP31_00995, fabG, CBP31_07420, CBP31_10630.
Step 11: (3R)-3-Hydroxyoctanoyl-[acyl-carrier protein] <=> trans-Oct-2-enoyl-[acp]. (3R)-3-Hydroxyoctanoyl-[acyl-carrier protein] <=> trans-Oct-2-enoyl-[acp] + H2O (R04537, EC 4.2.1.59). Catalysed by 3-hydroxyacyl-[acyl-carrier protein] dehydratase / trans-2-decenoyl-[acyl-carrier protein] isomerase: CBP31_15325; 3-hydroxyacyl-[acyl-carrier-protein] dehydratase: CBP31_03190.
Step 12: trans-Oct-2-enoyl-[acp] <=> Octanoyl-[acp]. Octanoyl-[acp] + NAD+ <=> trans-Oct-2-enoyl-[acp] + NADH + H+ (R04958, EC 1.3.1.9). Catalysed by enoyl-[acyl-carrier protein] reductase / trans-2-enoyl-CoA reductase (NAD+): CBP31_03705.
Step 13: Octanoyl-[acp] + Malonyl-[acyl-carrier protein] => 3-Oxodecanoyl-[acp]. Octanoyl-[acp] + Malonyl-[acyl-carrier protein] <=> 3-Oxodecanoyl-[acp] + CO2 + Acyl-carrier protein (R04960, EC 2.3.1.179, 2.3.1.41). Catalysed by 3-oxoacyl-[acyl-carrier-protein] synthase I: CBP31_01605; 3-oxoacyl-[acyl-carrier-protein] synthase II: CBP31_15190.
Step 14: 3-Oxodecanoyl-[acp] <=> (3R)-3-Hydroxydecanoyl-[acyl-carrier protein]. (3R)-3-Hydroxydecanoyl-[acyl-carrier protein] + NADP+ <=> 3-Oxodecanoyl-[acp] + NADPH (R04534, EC 1.1.1.100). Catalysed by 3-oxoacyl-[acyl-carrier protein] reductase: CBP31_00995, fabG, CBP31_07420, CBP31_10630.
Step 15: (3R)-3-Hydroxydecanoyl-[acyl-carrier protein] <=> trans-Dec-2-enoyl-[acp]. (3R)-3-Hydroxydecanoyl-[acyl-carrier protein] <=> trans-Dec-2-enoyl-[acp] + H2O (R04535, EC 4.2.1.59). Catalysed by 3-hydroxyacyl-[acyl-carrier protein] dehydratase / trans-2-decenoyl-[acyl-carrier protein] isomerase: CBP31_15325; 3-hydroxyacyl-[acyl-carrier-protein] dehydratase: CBP31_03190.
Step 16: trans-Dec-2-enoyl-[acp] <=> Decanoyl-[acp]. Decanoyl-[acp] + NAD+ <=> trans-Dec-2-enoyl-[acp] + NADH + H+ (R04961, EC 1.3.1.9). Catalysed by enoyl-[acyl-carrier protein] reductase / trans-2-enoyl-CoA reductase (NAD+): CBP31_03705.
Step 17: Decanoyl-[acp] + Malonyl-[acyl-carrier protein] => 3-Oxododecanoyl-[acp]. Decanoyl-[acp] + Malonyl-[acyl-carrier protein] <=> 3-Oxododecanoyl-[acp] + CO2 + Acyl-carrier protein (R04963, EC 2.3.1.179, 2.3.1.41). Catalysed by 3-oxoacyl-[acyl-carrier-protein] synthase I: CBP31_01605; 3-oxoacyl-[acyl-carrier-protein] synthase II: CBP31_15190.
Step 18: 3-Oxododecanoyl-[acp] <=> (3R)-3-Hydroxydodecanoyl-[acyl-carrier protein]. (3R)-3-Hydroxydodecanoyl-[acyl-carrier protein] + NADP+ <=> 3-Oxododecanoyl-[acp] + NADPH + H+ (R04964, EC 1.1.1.100). Catalysed by 3-oxoacyl-[acyl-carrier protein] reductase: CBP31_00995, fabG, CBP31_07420, CBP31_10630.
Step 19: (3R)-3-Hydroxydodecanoyl-[acyl-carrier protein] <=> trans-Dodec-2-enoyl-[acp]. (3R)-3-Hydroxydodecanoyl-[acyl-carrier protein] <=> trans-Dodec-2-enoyl-[acp] + H2O (R04965, EC 4.2.1.59). Catalysed by 3-hydroxyacyl-[acyl-carrier protein] dehydratase / trans-2-decenoyl-[acyl-carrier protein] isomerase: CBP31_15325; 3-hydroxyacyl-[acyl-carrier-protein] dehydratase: CBP31_03190.
Step 20: trans-Dodec-2-enoyl-[acp] <=> Dodecanoyl-[acyl-carrier protein]. Dodecanoyl-[acyl-carrier protein] + NAD+ <=> trans-Dodec-2-enoyl-[acp] + NADH + H+ (R04724, EC 1.3.1.9). Catalysed by enoyl-[acyl-carrier protein] reductase / trans-2-enoyl-CoA reductase (NAD+): CBP31_03705.
Step 21: Dodecanoyl-[acyl-carrier protein] + Malonyl-[acyl-carrier protein] => 3-Oxotetradecanoyl-[acp]. Dodecanoyl-[acyl-carrier protein] + Malonyl-[acyl-carrier protein] <=> 3-Oxotetradecanoyl-[acp] + CO2 + Acyl-carrier protein (R04726, EC 2.3.1.179, 2.3.1.41). Catalysed by 3-oxoacyl-[acyl-carrier-protein] synthase I: CBP31_01605; 3-oxoacyl-[acyl-carrier-protein] synthase II: CBP31_15190.
Step 22: 3-Oxotetradecanoyl-[acp] <=> (3R)-3-Hydroxytetradecanoyl-[acyl-carrier protein]. (3R)-3-Hydroxytetradecanoyl-[acyl-carrier protein] + NADP+ <=> 3-Oxotetradecanoyl-[acp] + NADPH + H+ (R04566, EC 1.1.1.100). Catalysed by 3-oxoacyl-[acyl-carrier protein] reductase: CBP31_00995, fabG, CBP31_07420, CBP31_10630.
Step 23: (3R)-3-Hydroxytetradecanoyl-[acyl-carrier protein] <=> trans-Tetradec-2-enoyl-[acp]. (3R)-3-Hydroxytetradecanoyl-[acyl-carrier protein] <=> trans-Tetradec-2-enoyl-[acp] + H2O (R04568, EC 4.2.1.59). Catalysed by 3-hydroxyacyl-[acyl-carrier protein] dehydratase / trans-2-decenoyl-[acyl-carrier protein] isomerase: CBP31_15325; 3-hydroxyacyl-[acyl-carrier-protein] dehydratase: CBP31_03190.
Step 24: trans-Tetradec-2-enoyl-[acp] <=> Tetradecanoyl-[acp]. Tetradecanoyl-[acp] + NAD+ <=> trans-Tetradec-2-enoyl-[acp] + NADH + H+ (R04966, EC 1.3.1.9). Catalysed by enoyl-[acyl-carrier protein] reductase / trans-2-enoyl-CoA reductase (NAD+): CBP31_03705.
Step 25: Tetradecanoyl-[acp] + Malonyl-[acyl-carrier protein] => 3-Oxohexadecanoyl-[acp]. Tetradecanoyl-[acp] + Malonyl-[acyl-carrier protein] <=> 3-Oxohexadecanoyl-[acp] + CO2 + Acyl-carrier protein (R04968, EC 2.3.1.179, 2.3.1.41). Catalysed by 3-oxoacyl-[acyl-carrier-protein] synthase I: CBP31_01605; 3-oxoacyl-[acyl-carrier-protein] synthase II: CBP31_15190.
Step 26: 3-Oxohexadecanoyl-[acp] <=> (3R)-3-Hydroxypalmitoyl-[acyl-carrier protein]. (3R)-3-Hydroxypalmitoyl-[acyl-carrier protein] + NADP+ <=> 3-Oxohexadecanoyl-[acp] + NADPH + H+ (R04543, EC 1.1.1.100). Catalysed by 3-oxoacyl-[acyl-carrier protein] reductase: CBP31_00995, fabG, CBP31_07420, CBP31_10630.
Step 27: (3R)-3-Hydroxypalmitoyl-[acyl-carrier protein] <=> trans-Hexadec-2-enoyl-[acp]. (3R)-3-Hydroxypalmitoyl-[acyl-carrier protein] <=> trans-Hexadec-2-enoyl-[acp] + H2O (R04544, EC 4.2.1.59). Catalysed by 3-hydroxyacyl-[acyl-carrier protein] dehydratase / trans-2-decenoyl-[acyl-carrier protein] isomerase: CBP31_15325; 3-hydroxyacyl-[acyl-carrier-protein] dehydratase: CBP31_03190.
Step 28: trans-Hexadec-2-enoyl-[acp] <=> Hexadecanoyl-[acp]. Hexadecanoyl-[acp] + NAD+ <=> trans-Hexadec-2-enoyl-[acp] + NADH + H+ (R04969, EC 1.3.1.9). Catalysed by enoyl-[acyl-carrier protein] reductase / trans-2-enoyl-CoA reductase (NAD+): CBP31_03705.

Fatty acid biosynthesis, initiation (module M00082, complete in this genome)
Step 1: Acetyl-CoA <=> Malonyl-CoA. ATP + Acetyl-CoA + HCO3- <=> ADP + Orthophosphate + Malonyl-CoA (R00742, EC 6.4.1.2). Catalysed by acetyl-CoA carboxylase, biotin carboxylase subunit: CBP31_11705; acetyl-CoA carboxylase carboxyl transferase subunit alpha: CBP31_03165; acetyl-CoA carboxylase carboxyl transferase subunit beta: CBP31_14555; acetyl-CoA carboxylase biotin carboxyl carrier protein: CBP31_11710.
Step 2: Malonyl-CoA => Malonyl-[acyl-carrier protein]. Malonyl-CoA + Acyl-carrier protein <=> CoA + Malonyl-[acyl-carrier protein] (R01626, EC 2.3.1.39). Catalysed by [acyl-carrier-protein] S-malonyltransferase: CBP31_15175.
Step 3: From the substrate of step 1: Acetyl-CoA => Acetyl-[acyl-carrier protein]. Reaction R01624. No gene is listed for this step.
Step 4: Acetyl-[acyl-carrier protein] + Malonyl-[acyl-carrier protein] => Acetoacetyl-[acp]. Reaction R04355 (CBP31_01605, CBP31_15190), as in step 1 of module M00083.
Alternative to steps 3-4: Acetyl-CoA + Malonyl-[acyl-carrier protein] => Acetoacetyl-[acp]. Acetyl-CoA + Malonyl-[acyl-carrier protein] <=> Acetoacetyl-[acp] + CoA + CO2 (R10707, EC 2.3.1.180). Catalysed by 3-oxoacyl-[acyl-carrier-protein] synthase III: CBP31_03105, CBP31_15170.

Further reactions
Hexadecanoic acid => Palmitoyl-CoA. ATP + Hexadecanoic acid + CoA <=> AMP + Palmitoyl-CoA + Diphosphate (R01280, EC 6.2.1.3). Catalysed by long-chain-fatty-acid---CoA ligase: CBP31_00280.
Acyl-[acyl-carrier protein] + Malonyl-[acyl-carrier protein] => 3-Oxoacyl-[acyl-carrier protein]. Acyl-[acyl-carrier protein] + Malonyl-[acyl-carrier protein] <=> 3-Oxoacyl-[acyl-carrier protein] + CO2 + Acyl-carrier protein (R02768, EC 2.3.1.179, 2.3.1.41). Catalysed by 3-oxoacyl-[acyl-carrier-protein] synthase I: CBP31_01605; 3-oxoacyl-[acyl-carrier-protein] synthase II: CBP31_15190.
3-Oxoacyl-[acyl-carrier protein] <=> (3R)-3-Hydroxyacyl-[acyl-carrier protein]. (3R)-3-Hydroxyacyl-[acyl-carrier protein] + NADP+ <=> 3-Oxoacyl-[acyl-carrier protein] + NADPH + H+ (R02767, EC 1.1.1.100). Catalysed by 3-oxoacyl-[acyl-carrier protein] reductase: CBP31_00995, fabG, CBP31_07420, CBP31_10630.
(3R)-3-Hydroxyacyl-[acyl-carrier protein] <=> trans-2,3-Dehydroacyl-[acyl-carrier protein]. (3R)-3-Hydroxyacyl-[acyl-carrier protein] <=> trans-2,3-Dehydroacyl-[acyl-carrier protein] + H2O (R10208, EC 4.2.1.59). Catalysed by 3-hydroxyacyl-[acyl-carrier protein] dehydratase / trans-2-decenoyl-[acyl-carrier protein] isomerase: CBP31_15325; 3-hydroxyacyl-[acyl-carrier-protein] dehydratase: CBP31_03190.
trans-2,3-Dehydroacyl-[acyl-carrier protein] <=> Acyl-[acyl-carrier protein]. Acyl-[acyl-carrier protein] + NAD+ <=> trans-2,3-Dehydroacyl-[acyl-carrier protein] + NADH + H+ (R01403, EC 1.3.1.9). Catalysed by enoyl-[acyl-carrier protein] reductase / trans-2-enoyl-CoA reductase (NAD+): CBP31_03705.
Hexadecanoyl-[acp] + Malonyl-[acyl-carrier protein] => 3-Oxostearoyl-[acp]. Hexadecanoyl-[acp] + Malonyl-[acyl-carrier protein] <=> 3-Oxostearoyl-[acp] + Acyl-carrier protein + CO2 (R07762, EC 2.3.1.179, 2.3.1.41). Catalysed by 3-oxoacyl-[acyl-carrier-protein] synthase I: CBP31_01605; 3-oxoacyl-[acyl-carrier-protein] synthase II: CBP31_15190.
3-Oxostearoyl-[acp] <=> (3R)-3-Hydroxyoctadecanoyl-[acyl-carrier protein]. 3-Oxostearoyl-[acp] + NADPH + H+ <=> (3R)-3-Hydroxyoctadecanoyl-[acyl-carrier protein] + NADP+ (R07763, EC 1.1.1.100). Catalysed by 3-oxoacyl-[acyl-carrier protein] reductase: CBP31_00995, fabG, CBP31_07420, CBP31_10630.
(3R)-3-Hydroxyoctadecanoyl-[acyl-carrier protein] <=> (2E)-Octadecenoyl-[acp]. (3R)-3-Hydroxyoctadecanoyl-[acyl-carrier protein] <=> (2E)-Octadecenoyl-[acp] + H2O (R07764, EC 2.3.1.-, 4.2.1.-). Catalysed by 3-hydroxyacyl-[acyl-carrier-protein] dehydratase: CBP31_03190.
trans-Dec-2-enoyl-[acp] <=> cis-Dec-3-enoyl-[acp] (R07639, EC 5.3.3.14). Catalysed by 3-hydroxyacyl-[acyl-carrier protein] dehydratase / trans-2-decenoyl-[acyl-carrier protein] isomerase: CBP31_15325.
Long-chain fatty acid => Long-chain acyl-CoA. ATP + Long-chain fatty acid + CoA <=> AMP + Diphosphate + Long-chain acyl-CoA (R00390, EC 6.2.1.3). Catalysed by long-chain-fatty-acid---CoA ligase: CBP31_00280.

Other genes on the map
CBP31_15185: acyl carrier protein [K02078]

Modules complete in this genome
beta-Oxidation, acyl-CoA synthesis (M00086)
Fatty acid biosynthesis, initiation (M00082)
Fatty acid biosynthesis, elongation (M00083)
